Oxidative phosphorylation - Geomonas paludis
KEGG pathway gpl00190
Organism: Geomonas paludis (Prokaryotes > Bacteria > Thermodesulfobacteriota > Geomonas)
Projected from a reference pathway through KEGG orthologs, so not all of it need apply to this organism.
Class: Metabolism > Energy metabolism

Reactions:
Succinate + Quinone => Fumarate + Hydroquinone. Quinone + Succinate <=> Hydroquinone + Fumarate (R02164, EC 1.3.5.1). Catalysed by succinate dehydrogenase flavoprotein subunit: M1B72_16870; succinate dehydrogenase iron-sulfur subunit: M1B72_16865; succinate dehydrogenase cytochrome b subunit: M1B72_16875.
Ubiquinone + NADH + H+ => Ubiquinol + NAD+. Ubiquinone + NADH + H+ + 4 H+ <=> Ubiquinol + NAD+ + 4 H+ (R11945, EC 7.1.1.2). Catalysed by NADH-quinone oxidoreductase subunit A: M1B72_00845, M1B72_21420; NADH-quinone oxidoreductase subunit B: M1B72_00850; NADH-quinone oxidoreductase subunit C: M1B72_00855; NADH-quinone oxidoreductase subunit D: nuoD (M1B72_00860); NADH-quinone oxidoreductase subunit E: nuoE (M1B72_00865), nuoE (M1B72_21430); NADH-quinone oxidoreductase subunit F: nuoF (M1B72_00870), M1B72_21435; NADH-quinone oxidoreductase subunit G: M1B72_00875, nuoG (M1B72_21440); NADH-quinone oxidoreductase subunit H: nuoH (M1B72_00880), nuoH (M1B72_21445); NADH-quinone oxidoreductase subunit I: nuoI (M1B72_00885), nuoI (M1B72_21455); NADH-quinone oxidoreductase subunit J: M1B72_00890, M1B72_21460; NADH-quinone oxidoreductase subunit K: nuoK (M1B72_00895), nuoK (M1B72_21465); NADH-quinone oxidoreductase subunit L: nuoL (M1B72_00900), nuoL (M1B72_21470); NADH-quinone oxidoreductase subunit M: M1B72_00905, M1B72_21475; NADH-quinone oxidoreductase subunit N: M1B72_00910, M1B72_21485; NADH-quinone oxidoreductase subunit B/C/D: M1B72_21425.

Other genes on the map:
M1B72_04945: cytochrome bc complex cytochrome b subunit [K00412]
M1B72_22140: UbiA family prenyltransferase [K02257; EC 2.5.1.141]
M1B72_22150: cytochrome C oxidase subunit IV family protein [K02277; EC 7.1.1.9]
M1B72_22155: cytochrome c oxidase subunit 3 family protein [K02276; EC 7.1.1.9]
ctaD (M1B72_22160): cytochrome c oxidase subunit I [K02274; EC 7.1.1.9]
coxB (M1B72_22145): cytochrome c oxidase subunit II [K02275; EC 7.1.1.9]
M1B72_05935: cbb3-type cytochrome c oxidase subunit I [K00404; EC 7.1.1.9]
M1B72_21735: cbb3-type cytochrome c oxidase subunit I [K00404; EC 7.1.1.9]
M1B72_05930: cbb3-type cytochrome c oxidase subunit II [K00405]
M1B72_21740: cbb3-type cytochrome c oxidase subunit II [K00405]
M1B72_06050: cytochrome ubiquinol oxidase subunit I [K00425; EC 7.1.1.7]
M1B72_11780: cytochrome ubiquinol oxidase subunit I [K00425; EC 7.1.1.7]
cydB (M1B72_06055): cytochrome d ubiquinol oxidase subunit II [K00426; EC 7.1.1.7]
M1B72_11775: cytochrome d ubiquinol oxidase subunit II [K00426; EC 7.1.1.7]
atpA (M1B72_00655): F0F1 ATP synthase subunit alpha [K02111; EC 7.1.2.2, 7.2.2.1]
atpD (M1B72_00665): F0F1 ATP synthase subunit beta [K02112; EC 7.1.2.2, 7.2.2.1]
atpG (M1B72_00660): ATP synthase F1 subunit gamma [K02115]
atpH (M1B72_00650): ATP synthase F1 subunit delta [K02113]
M1B72_00670: F0F1 ATP synthase subunit epsilon [K02114]
atpB (M1B72_00815): F0F1 ATP synthase subunit A [K02108]
M1B72_00640: hypothetical protein [K02109]
M1B72_00645: ATP synthase F0 subunit B [K02109]
atpE (M1B72_00810): ATP synthase F0 subunit C [K02110]
M1B72_18625: putative manganese-dependent inorganic diphosphatase [K15986; EC 3.6.1.1]
ppk1 (M1B72_04680): polyphosphate kinase 1 [K00937; EC 2.7.4.1]
M1B72_05920: c-type cytochrome

Modules complete in this genome:
NADH:quinone oxidoreductase, prokaryotes (M00144)
Cytochrome c oxidase, prokaryotes (M00155)
F-type ATPase, prokaryotes and chloroplasts (M00157)
